Gut microbiome atlas model msp_1851: Transport
Organism: unclassified Blautia (metagenomic species pangenome msp_1851)
154 reactions.
The model file names no subsystems; reactions are grouped by the subsystem or pathway that their identifiers have in BiGG, VMH, KEGG or MetaCyc, so a group may be only a fragment of its pathway.

1. t_Cl
   Cl- [boundary] ⇌ Cl- [cytosol]

2. t_Sulfate
   Sulfate [boundary] ⇌ Sulfate [cytosol]

3. t_Cu2+
   Cu2+ [boundary] ⇌ Cu2+ [cytosol]

4. t_Mg
   Mg [boundary] ⇌ Mg [cytosol]

5. t_Ca2+
   Ca2+ [boundary] ⇌ Ca2+ [cytosol]

6. t_NH3
   NH3 [boundary] ⇌ NH3 [cytosol]

7. t_H2O
   H2O [boundary] ⇌ H2O [cytosol]

8. t_Biomass
   Biomass [boundary] ⇌ Biomass [cytosol]

9. t_Butyrate
   Butyrate [boundary] ⇌ Butyrate [cytosol]

10. t_D-Lactate
   D-Lactate [boundary] ⇌ D-Lactate [cytosol]

11. t_Ethanol
   Ethanol [boundary] ⇌ Ethanol [cytosol]

12. t_Formate
   Formate [boundary] ⇌ Formate [cytosol]

13. t_H2
   H2 [boundary] ⇌ H2 [cytosol]

14. t_L-Lactate
   L-Lactate [boundary] ⇌ L-Lactate [cytosol]

15. t_Nitrite
   Nitrite [boundary] ⇌ Nitrite [cytosol]

16. t_Phosphate
   Phosphate [boundary] ⇌ Phosphate [cytosol]

17. t_Propionate
   Propionate [boundary] ⇌ Propionate [cytosol]

18. t_O2
   O2 [boundary] ⇌ O2 [cytosol]

19. t_D-Glucose
   D-Glucose [boundary] ⇌ D-Glucose [cytosol]

20. t_CO2
   CO2 [boundary] ⇌ CO2 [cytosol]

21. t_Acetate
   Acetate [boundary] ⇌ Acetate [cytosol]

22. t_Succinate
   Succinate [boundary] ⇌ Succinate [cytosol]

23. t_(S,S)-2,3-Butanediol
   (S,S)-2,3-Butanediol [boundary] ⇌ (S,S)-2,3-Butanediol [cytosol]

24. t_BDOH
   BDOH [boundary] ⇌ BDOH [cytosol]

25. t_H2S
   H2S [boundary] ⇌ H2S [cytosol]

26. t_Fe2
   Fe2+ [boundary] ⇌ Fe2+ [cytosol]

27. t_fe3
   fe3 [boundary] ⇌ fe3 [cytosol]

28. t_Acetaldehyde
   Acetaldehyde [boundary] ⇌ Acetaldehyde [cytosol]

29. t_Adenosine
   Adenosine [boundary] ⇌ Adenosine [cytosol]

30. t_AMP
   AMP [boundary] ⇌ AMP [cytosol]

31. t_Amylotriose
   Amylotriose [boundary] ⇌ Amylotriose [cytosol]

32. t_BIOT
   BIOT [boundary] ⇌ BIOT [cytosol]

33. t_Choline
   Choline [boundary] ⇌ Choline [cytosol]

34. t_Cytidine
   Cytidine [boundary] ⇌ Cytidine [cytosol]

35. t_Cytosine
   Cytosine [boundary] ⇌ Cytosine [cytosol]

36. t_DAlanine
   D-Alanine [boundary] ⇌ D-Alanine [cytosol]

37. t_Deoxyadenosine
   Deoxyadenosine [boundary] ⇌ Deoxyadenosine [cytosol]

38. t_Deoxycytidine
   Deoxycytidine [boundary] ⇌ Deoxycytidine [cytosol]

39. t_Deoxyguanosine
   Deoxyguanosine [boundary] ⇌ Deoxyguanosine [cytosol]

40. t_Deoxyinosine
   Deoxyinosine [boundary] ⇌ Deoxyinosine [cytosol]

41. t_Deoxyuridine
   Deoxyuridine [boundary] ⇌ Deoxyuridine [cytosol]

42. t_DRibose
   D-Ribose [boundary] ⇌ D-Ribose [cytosol]

43. t_DSerine
   D-Serine [boundary] ⇌ D-Serine [cytosol]

44. t_Glycerol
   Glycerol [boundary] ⇌ Glycerol [cytosol]

45. t_GSH
   GSH [boundary] ⇌ GSH [cytosol]

46. t_Guanine
   Guanine [boundary] ⇌ Guanine [cytosol]

47. t_H2S2O3
   H2S2O3 [boundary] ⇌ H2S2O3 [cytosol]

48. t_Heme
   Heme [boundary] ⇌ Heme [cytosol]

49. t_Homocysteine
   Homocysteine [boundary] ⇌ Homocysteine [cytosol]

50. t_HYXN
   HYXN [boundary] ⇌ HYXN [cytosol]

51. t_Inosine
   Inosine [boundary] ⇌ Inosine [cytosol]

52. t_LACT
   LACT [boundary] ⇌ LACT [cytosol]

53. t_LAlanine
   L-Alanine [boundary] ⇌ L-Alanine [cytosol]

54. t_LArabinose
   L-Arabinose [boundary] ⇌ L-Arabinose [cytosol]

55. t_LArginine
   L-Arginine [boundary] ⇌ L-Arginine [cytosol]

56. t_LAsparagine
   L-Asparagine [boundary] ⇌ L-Asparagine [cytosol]

57. t_LAspartate
   L-Aspartate [boundary] ⇌ L-Aspartate [cytosol]

58. t_LCysteine
   L-Cysteine [boundary] ⇌ L-Cysteine [cytosol]

59. t_LGlutamate
   L-Glutamate [boundary] ⇌ L-Glutamate [cytosol]

60. t_LGlutamine
   L-Glutamine [boundary] ⇌ L-Glutamine [cytosol]

61. t_LHistidine
   L-Histidine [boundary] ⇌ L-Histidine [cytosol]

62. t_LInositol
   L-Inositol [boundary] ⇌ L-Inositol [cytosol]

63. t_LIsoleucine
   L-Isoleucine [boundary] ⇌ L-Isoleucine [cytosol]

64. t_LLeucine
   L-Leucine [boundary] ⇌ L-Leucine [cytosol]

65. t_LLysine
   L-Lysine [boundary] ⇌ L-Lysine [cytosol]

66. t_LMethionine
   L-Methionine [boundary] ⇌ L-Methionine [cytosol]

67. t_LPhenylalanine
   L-Phenylalanine [boundary] ⇌ L-Phenylalanine [cytosol]

68. t_LThreonine
   L-Threonine [boundary] ⇌ L-Threonine [cytosol]

69. t_LTryptophan
   L-Tryptophan [boundary] ⇌ L-Tryptophan [cytosol]

70. t_LTyrosine
   L-Tyrosine [boundary] ⇌ L-Tyrosine [cytosol]

71. t_LValine
   L-Valine [boundary] ⇌ L-Valine [cytosol]

72. t_Maltose
   Maltose [boundary] ⇌ Maltose [cytosol]

73. t_Niacin
   Niacin [boundary] ⇌ Niacin [cytosol]

74. t_Ornithine
   Ornithine [boundary] ⇌ Ornithine [cytosol]

75. t_PPi
   PPi [boundary] ⇌ PPi [cytosol]

76. t_XAN
   XAN [boundary] ⇌ XAN [cytosol]

77. t_1,3Propanediol
   1,3-Propanediol [boundary] ⇌ 1,3-Propanediol [cytosol]

78. t_5Deoxyadenosine
   5'-Deoxyadenosine [boundary] ⇌ 5'-Deoxyadenosine [cytosol]

79. t_Acetoacetate
   Acetoacetate [boundary] ⇌ Acetoacetate [cytosol]

80. t_Calomide
   Calomide [boundary] ⇌ Calomide [cytosol]

81. t_Cbl
   Cbl [boundary] ⇌ Cbl [cytosol]

82. t_Citrate
   Citrate [boundary] ⇌ Citrate [cytosol]

83. t_CysGly
   Cys-Gly [boundary] ⇌ Cys-Gly [cytosol]

84. t_Glycine
   Glycine [boundary] ⇌ Glycine [cytosol]

85. t_Glycolaldehyde
   Glycolaldehyde [boundary] ⇌ Glycolaldehyde [cytosol]

86. t_LProline
   L-Proline [boundary] ⇌ L-Proline [cytosol]

87. t_Maltohexaose
   Maltohexaose [boundary] ⇌ Maltohexaose [cytosol]

88. t_Methanol
   Methanol [boundary] ⇌ Methanol [cytosol]

89. t_NAcetylDglucosamine
   N-Acetyl-D-glucosamine [boundary] ⇌ N-Acetyl-D-glucosamine [cytosol]

90. t_Putrescine
   Putrescine [boundary] ⇌ Putrescine [cytosol]

91. t_Pyridoxal
   Pyridoxal [boundary] ⇌ Pyridoxal [cytosol]

92. t_Riboflavin
   Riboflavin [boundary] ⇌ Riboflavin [cytosol]

93. t_Sorbitol
   Sorbitol [boundary] ⇌ Sorbitol [cytosol]

94. t_Spermidine
   Spermidine [boundary] ⇌ Spermidine [cytosol]

95. t_Sucrose
   Sucrose [boundary] ⇌ Sucrose [cytosol]

96. t_Taurine
   Taurine [boundary] ⇌ Taurine [cytosol]

97. t_Thiamin
   Thiamin [boundary] ⇌ Thiamin [cytosol]

98. t_Thyminose
   Thyminose [boundary] ⇌ Thyminose [cytosol]

99. t_TRHL
   TRHL [boundary] ⇌ TRHL [cytosol]

100. t_Uracil
   Uracil [boundary] ⇌ Uracil [cytosol]

101. t_Uridine
   Uridine [boundary] ⇌ Uridine [cytosol]

102. t_Mn2+
   Mn2+ [boundary] ⇌ Mn2+ [cytosol]

103. t_Formaldehyde
   Formaldehyde [boundary] ⇌ Formaldehyde [cytosol]

104. t_Fumarate
   Fumarate [boundary] ⇌ Fumarate [cytosol]

105. t_Oxidized glutathione
   Oxidized glutathione [boundary] ⇌ Oxidized glutathione [cytosol]

106. t_Adenine
   Adenine [boundary] ⇌ Adenine [cytosol]

107. t_Nicotinamide
   Nicotinamide [boundary] ⇌ Nicotinamide [cytosol]

108. t_Co2+
   Co2+ [boundary] ⇌ Co2+ [cytosol]

109. t_D-Glutamate
   D-Glutamate [boundary] ⇌ D-Glutamate [cytosol]

110. t_Chorismate
   Chorismate [boundary] ⇌ Chorismate [cytosol]

111. t_Folate
   Folate [boundary] ⇌ Folate [cytosol]

112. t_Siroheme
   Siroheme [boundary] ⇌ Siroheme [cytosol]

113. t_Menaquinone 7
   Menaquinone 7 [boundary] ⇌ Menaquinone 7 [cytosol]

114. NADH dehydrogenase (menaquinone-7 & 4 protons) (rxn13727), EC 1.6.5.3
   NADH [cytosol] + 5 H+ [cytosol] + Menaquinone 7 [cytosol] → NAD [cytosol] + mql7 [cytosol] + 4 H+ [extracellularC]

115. NADH dehydrogenase (Menaquinone 7 & 2 protons) (rxn12665)
   NADH [cytosol] + 3 H+ [cytosol] + Menaquinone 7 [cytosol] → NAD [cytosol] + mql7 [cytosol] + 2 H+ [extracellularC]

116. t_2-Demethylmenaquinone 8
   2-Demethylmenaquinone 8 [boundary] ⇌ 2-Demethylmenaquinone 8 [cytosol]

117. NADH dehydrogenase (demethylmenaquinone-8 & 3 protons) (periplasm) (rxn08974), EC 1.6.5.3
   NADH [cytosol] + 2-Demethylmenaquinone 8 [cytosol] + H+ [extracellularC] → NAD [cytosol] + 2-Demethylmenaquinol 8 [cytosol]

118. NADH dehydrogenase (demethylmenaquinone-8 & 2.8 protons) (rxn10124), EC 1.6.5.3
   NADH [cytosol] + 3.8 H+ [cytosol] + 2-Demethylmenaquinone 8 [cytosol] → NAD [cytosol] + 2-Demethylmenaquinol 8 [cytosol] + 2.8 H+ [extracellularC]

119. t_Menaquinone 8
   Menaquinone 8 [boundary] ⇌ Menaquinone 8 [cytosol]

120. NADH dehydrogenase (menaquinone-8 & 3 protons) (periplasm) (rxn08973), EC 1.6.5.3
   NADH [cytosol] + 4 H+ [cytosol] + Menaquinone 8 [cytosol] → NAD [cytosol] + Menaquinol 8 [cytosol] + 3 H+ [extracellularC]

121. NADH dehydrogenase (menaquinone-8 & 2 protons) (rxn10123), EC 1.6.5.3
   NADH [cytosol] + 3 H+ [cytosol] + Menaquinone 8 [cytosol] → NAD [cytosol] + Menaquinol 8 [cytosol] + 2 H+ [extracellularC]

122. t_Ubiquinone-8
   Ubiquinone-8 [boundary] ⇌ Ubiquinone-8 [cytosol]

123. t_2-Oxobutyrate
   2-Oxobutyrate [boundary] ⇌ 2-Oxobutyrate [cytosol]

124. t_3MOP
   3MOP [boundary] ⇌ 3MOP [cytosol]

125. t_ABEE
   ABEE [boundary] ⇌ ABEE [cytosol]

126. t_Neu5Ac
   Neu5Ac [boundary] ⇌ Neu5Ac [cytosol]

127. t_Glycerol-3-phosphate
   Glycerol-3-phosphate [boundary] ⇌ Glycerol-3-phosphate [cytosol]

128. t_H+
   H+ [boundary] ⇌ H+ [cytosol]

129. t_indol
   indol [boundary] ⇌ indol [cytosol]

130. t_Nicotinamide ribonucleotide
   Nicotinamide ribonucleotide [boundary] ⇌ Nicotinamide ribonucleotide [cytosol]

131. t_PAN
   PAN [boundary] ⇌ PAN [cytosol]

132. t_Pyridoxal phosphate
   Pyridoxal phosphate [boundary] ⇌ Pyridoxal phosphate [cytosol]

133. t_Zn2+
   Zn2+ [boundary] ⇌ Zn2+ [cytosol]

134. t_1,2-Diacyl-sn-glycerol dioctadecanoyl
   1,2-Diacyl-sn-glycerol dioctadecanoyl [boundary] ⇌ 1,2-Diacyl-sn-glycerol dioctadecanoyl [cytosol]

135. t_meso-2,6-Diaminopimelate
   meso-2,6-Diaminopimelate [boundary] ⇌ meso-2,6-Diaminopimelate [cytosol]

136. t_L-Serine
   L-Serine [boundary] ⇌ L-Serine [cytosol]

137. t_D-Fructose
   D-Fructose [boundary] ⇌ D-Fructose [cytosol]

138. t_D-Mannose
   D-Mannose [boundary] ⇌ D-Mannose [cytosol]

139. t_beta D-Galactose
   beta D-Galactose [boundary] ⇌ beta D-Galactose [cytosol]

140. t_L-Fucose
   L-Fucose [boundary] ⇌ L-Fucose [cytosol]

141. t_Arabinan
   Arabinan [boundary] ⇌ Arabinan [cytosol]

142. t_Starch
   Starch [boundary] ⇌ Starch [cytosol]

143. t_octanoate
   octanoate [boundary] ⇌ octanoate [cytosol]

144. t_Melibiose
   Melibiose [boundary] ⇌ Melibiose [cytosol]

145. t_Amylose
   Amylose [boundary] ⇌ Amylose [cytosol]

146. t_Raffinose_Melitose
   Melitose [boundary] ⇌ Melitose [cytosol]

147. t_Isovaleric_acid
   Isovaleric acid [boundary] ⇌ Isovaleric acid [cytosol]

148. t_H2O2
   H2O2 [boundary] ⇌ H2O2 [cytosol]

149. NADH dehydrogenase (ubiquinone-8 & 3 protons) (periplasm) (rxn08972), EC 1.6.5.3
   NADH [cytosol] + 4 H+ [cytosol] + Ubiquinone-8 [cytosol] → NAD [cytosol] + Ubiquinol-8 [cytosol] + 3 H+ [extracellularC]

150. NADH:ubiquinone oxidoreductase (rxn06111), EC 1.6.5.3, 1.6.99.3
   QH2 [cytosol] → Q [cytosol] + 2 H+ [extracellularC]

151. NADH dehydrogenase (ubiquinone-8 & 4 protons) (rxn13726), EC 1.6.5.3
   NADH [cytosol] + 5 H+ [cytosol] + Ubiquinone-8 [cytosol] → NAD [cytosol] + Ubiquinol-8 [cytosol] + 4 H+ [extracellularC]

152. NADH dehydrogenase (methylmenaquinone-7 & 4 protons) (rxn13729), EC 1.6.5.3
   NADH [cytosol] + 5 H+ [cytosol] + methylmenaquinone 7 [cytosol] → NAD [cytosol] + methymenaquinol 7 [cytosol] + 4 H+ [extracellularC]

153. NADH dehydrogenase (ubiquinone-8 & 3.5 protons) (rxn10122), EC 1.6.5.3
   NADH [cytosol] + 4.5 H+ [cytosol] + Ubiquinone-8 [cytosol] → NAD [cytosol] + Ubiquinol-8 [cytosol] + 3.5 H+ [extracellularC]

154. t_Sulfite
   Sulfite [boundary] ⇌ Sulfite [cytosol]